Organism: Anthoceros agrestis
Source: MapMan bin assignment (PLAZA 5.0)

Genes assigned to this bin (1):
- AagrBONN_evm.TU.Sc2ySwM_344.2786

MapMan bin: Protein translocation > mitochondrion > outer mitochondrion membrane TOM translocation system > component Tom20
Identifier: 23.2.1.5
Parent bin: Protein translocation > mitochondrion > outer mitochondrion membrane TOM translocation system
